Organism: Pseudalgibacter alginicilyticus. Proteins placed by automatic annotation (unreviewed entries).

Sub-pathway: D-alanine from L-alanine
Step 1 of 1: alanine racemase (EC 5.1.1.1). Genes: APS56_11250 (A0A0P0D3X5)
  L-alanine = D-alanine [RHEA:20249]

Pathway: D-alanine biosynthesis (amino-acid biosynthesis) in Pseudalgibacter alginicilyticus.
